Organism: Bos grunniens. Proteins placed by automatic annotation (unreviewed entries).

Sub-pathway: FMN from riboflavin (ATP route)
Step 1 of 1: riboflavin kinase (EC 2.7.1.26). Genes: RFK (A0A8B9Y9G1)
  riboflavin + ATP = FMN + ADP + H(+) [RHEA:14357]

Pathway: FMN biosynthesis (cofactor biosynthesis) in Bos grunniens.
